EMBL GEMs Bacillus drentensis FJAT 10044: Anaplerotic Reactions
Organism: Bacillus drentensis FJAT 10044
6 reactions and 8 genes.
The model file names no subsystems; reactions are grouped by the subsystem or pathway that their identifiers have in BiGG, VMH, KEGG or MetaCyc, so a group may be only a fragment of its pathway.

1. Isocitrate lyase (ICL), EC 4.1.3.1
   Isocitrate → Glyoxylate + Succinate  (cytosol)
   Genes: aceA

2. Malate synthase (MALS), EC 2.3.3.9
   Acetyl-CoA + Glyoxylate + H2O → CoA + H+ + L-Malate  (cytosol)
   Genes: aceB or A6753_RS15375

3. Malic enzyme (NADP) (ME2), EC 1.1.1.40
   L-Malate + NADP+ → CO2 + NADPH + Pyruvate  (cytosol)
   Genes: ystJ

4. Inorganic diphosphatase (PPA), EC 3.6.1.1
   H2O + Diphosphate → H+ + 2 Phosphate  (cytosol)
   Genes: A6753_RS12215 or A6753_RS21865

5. Phosphoenolpyruvate carboxylase (PPC), EC 4.1.1.31
   CO2 + H2O + Phosphoenolpyruvate → H+ + Oxaloacetate + Phosphate  (cytosol)
   Genes: ppc

6. Phosphoenolpyruvate carboxykinase (PPCK), EC 4.1.1.49
   ATP + Oxaloacetate → ADP + CO2 + Phosphoenolpyruvate  (cytosol)
   Genes: pckA

Genes: aceA, aceB, A6753_RS15375, ystJ, A6753_RS12215, A6753_RS21865, ppc, pckA